CTP biosynthesis via de novo pathway in Amazona collaria

Class: Pyrimidine metabolism. Proteins placed by automatic annotation (unreviewed entries).

Sub-pathway: CTP from UDP
Step 2 of 2: CTP synthase (glutamine hydrolyzing) (EC 6.3.4.2). Genes: ENSACOG00000000922.1 (A0A8B9EWR6), ENSACOG00000003094.1 (A0A8B9FAZ9), ENSACOG00000015716.1 (A0A8B9GF06)
  UTP + L-glutamine + ATP + H2O = CTP + L-glutamate + ADP + phosphate + 2 H(+) [RHEA:26426]
